A KEGG organism pathway
Organism: Heterobasidion irregulare (Eukaryotes > Fungi > Basidiomycetes > Agaricomycetes)
Projected from a reference pathway through KEGG orthologs, so not all of it need apply to this organism.
Only part of this genome's gene assignments is listed here.

## Reaction sequence 1
(1) L-Glutamate => gamma-L-Glutamyl-L-cysteine. ATP + L-Glutamate + L-Cysteine <=> ADP + Orthophosphate + gamma-L-Glutamyl-L-cysteine (R00894, EC 6.3.2.2). Catalysed by glutamate---cysteine ligase catalytic subunit: GS2 (HETIRDRAFT_61613).
(2) gamma-L-Glutamyl-L-cysteine => Glutathione. ATP + gamma-L-Glutamyl-L-cysteine + Glycine <=> ADP + Orthophosphate + Glutathione (R00497, EC 6.3.2.3). Catalysed by glutathione synthase: GS1 (HETIRDRAFT_61272).

## Further reactions
5-Oxoproline => L-Glutamate. ATP + 5-Oxoproline + 2 H2O <=> ADP + Orthophosphate + L-Glutamate (R00251, EC 3.5.2.9). Catalysed by 5-oxoprolinase (ATP-hydrolysing): HETIRDRAFT_482134.
NADPH + Glutathione disulfide => NADP+ + Glutathione. 2 Glutathione + NADP+ <=> Glutathione disulfide + NADPH + H+ (R00115, EC 1.8.1.7). Catalysed by glutathione reductase (NADPH): HETIRDRAFT_379293.
Glutathione => Cys-Gly + L-Glutamate. Glutathione + H2O <=> Cys-Gly + L-Glutamate (R00494, EC 3.4.19.13). Catalysed by gamma-glutamyltranspeptidase / glutathione hydrolase: HETIRDRAFT_153903; gamma-glutamyltranspeptidase / glutathione hydrolase / leukotriene-C4 hydrolase: HETIRDRAFT_155010.
Cys-Gly => Glycine + L-Cysteine. Cys-Gly + H2O <=> L-Cysteine + Glycine (R00899, EC 3.4.11.1, 3.4.13.-). Catalysed by cytosol aminopeptidase: HETIRDRAFT_146472; Cys-Gly metallodipeptidase DUG1: HETIRDRAFT_37368.
Glutathione + L-Amino acid => (5-L-Glutamyl)-L-amino acid + Cys-Gly. Glutathione + L-Amino acid <=> Cys-Gly + (5-L-Glutamyl)-L-amino acid (R01262, EC 2.3.2.2). Catalysed by gamma-glutamyltranspeptidase / glutathione hydrolase: HETIRDRAFT_153903; gamma-glutamyltranspeptidase / glutathione hydrolase / leukotriene-C4 hydrolase: HETIRDRAFT_155010.
RX + Glutathione => R-S-Glutathione. RX + Glutathione <=> Halide + R-S-Glutathione (R03522, EC 2.5.1.18). Catalysed by glutathione S-transferase: GST5 (HETIRDRAFT_126011), GST10 (HETIRDRAFT_126057), GST1 (HETIRDRAFT_148003), GST6 (HETIRDRAFT_164952), HETIRDRAFT_35255, HETIRDRAFT_436740, GST4 (HETIRDRAFT_449857), HETIRDRAFT_481180, GST2 (HETIRDRAFT_99481); glutathione dehydrogenase/transferase: GST9 (HETIRDRAFT_107605), GST11 (HETIRDRAFT_39076), GST8 (HETIRDRAFT_442680).
R-S-Glutathione => R-S-Cysteinylglycine + L-Glutamate. R-S-Glutathione + H2O <=> R-S-Cysteinylglycine + L-Glutamate (R03916, EC 2.3.2.2). Catalysed by gamma-glutamyltranspeptidase / glutathione hydrolase: HETIRDRAFT_153903; gamma-glutamyltranspeptidase / glutathione hydrolase / leukotriene-C4 hydrolase: HETIRDRAFT_155010.
R-S-Cysteinylglycine => S-Substituted L-cysteine + Glycine. R-S-Cysteinylglycine + H2O <=> S-Substituted L-cysteine + Glycine (R04951, EC 3.4.11.1, 3.4.13.-). Catalysed by cytosol aminopeptidase: HETIRDRAFT_146472; Cys-Gly metallodipeptidase DUG1: HETIRDRAFT_37368.
Glutathione <=> Cys-Gly + 5-Oxoproline (R11861, EC 4.3.2.7). Catalysed by glutathione-specific gamma-glutamylcyclotransferase: HETIRDRAFT_57931.
Glutathione => Glutathione disulfide. 2 Glutathione + ROOH <=> Glutathione disulfide + H2O + ROH (R12578, EC 1.11.1.27). Catalysed by glutaredoxin/glutathione-dependent peroxiredoxin: HETIRDRAFT_146875.
Tryparedoxin => Tryparedoxin disulfide. 2'-Deoxyribonucleoside diphosphate + Tryparedoxin disulfide + H2O <=> Ribonucleoside diphosphate + Tryparedoxin (R08363, EC 1.17.4.1). Catalysed by ribonucleoside-diphosphate reductase subunit M1: HETIRDRAFT_474917; ribonucleoside-diphosphate reductase subunit M2: HETIRDRAFT_123979, HETIRDRAFT_458167.
Trypanothione => Trypanothione disulfide. 2'-Deoxyribonucleoside diphosphate + Trypanothione disulfide + H2O <=> Ribonucleoside diphosphate + Trypanothione (R08364, EC 1.17.4.1). Catalysed by ribonucleoside-diphosphate reductase subunit M1: HETIRDRAFT_474917; ribonucleoside-diphosphate reductase subunit M2: HETIRDRAFT_123979, HETIRDRAFT_458167.
NADP+ => NADPH. Isocitrate + NADP+ <=> 2-Oxoglutarate + CO2 + NADPH + H+ (R00267, EC 1.1.1.42). Catalysed by isocitrate dehydrogenase: HETIRDRAFT_127243, HETIRDRAFT_331653, HETIRDRAFT_37241, HETIRDRAFT_416542, HETIRDRAFT_450270, HETIRDRAFT_453158.
NADP+ => NADPH. 6-Phospho-D-gluconate + NADP+ <=> D-Ribulose 5-phosphate + CO2 + NADPH + H+ (R01528, EC 1.1.1.44). Catalysed by 6-phosphogluconate dehydrogenase: HETIRDRAFT_145503.
NADP+ => NADPH. beta-D-Glucose 6-phosphate + NADP+ <=> D-Glucono-1,5-lactone 6-phosphate + NADPH + H+ (R02736, EC 1.1.1.363, 1.1.1.49). Catalysed by glucose-6-phosphate 1-dehydrogenase: HETIRDRAFT_449546.
L-Ornithine => Putrescine. L-Ornithine <=> Putrescine + CO2 (R00670, EC 4.1.1.17). Catalysed by ornithine decarboxylase: HETIRDRAFT_426293.
Putrescine => Spermidine. S-Adenosylmethioninamine + Putrescine <=> 5'-Methylthioadenosine + Spermidine (R01920, EC 2.5.1.16). Catalysed by spermidine synthase / saccharopine dehydrogenase (NADP+, L-glutamate-forming): HETIRDRAFT_471805.
Cadaverine => Aminopropylcadaverine. S-Adenosylmethioninamine + Cadaverine <=> 5'-Methylthioadenosine + Aminopropylcadaverine (R08359, EC 2.5.1.16). Catalysed by spermidine synthase / saccharopine dehydrogenase (NADP+, L-glutamate-forming): HETIRDRAFT_471805.

Name of this pathway: Glutathione metabolism - Heterobasidion irregulare
KEGG pathway hir00480
Class: Metabolism > Metabolism of other amino acids
